A KEGG organism pathway
Organism: Novilysobacter avium (Prokaryotes > Bacteria > other Gammaproteobacteria > Novilysobacter)
Derived from the reference map by orthology, which does not show that the pathway is active here.

## Reactions
- Succinate + Quinone => Fumarate + Hydroquinone. Quinone + Succinate <=> Hydroquinone + Fumarate (R02164, EC 1.3.5.1). Catalysed by succinate dehydrogenase flavoprotein subunit: INQ42_07810; succinate dehydrogenase iron-sulfur subunit: INQ42_07805; succinate dehydrogenase cytochrome b subunit: sdhC (INQ42_07820); succinate dehydrogenase membrane anchor subunit: sdhD (INQ42_07815).
- Ubiquinone + NADH + H+ => Ubiquinol + NAD+. Ubiquinone + NADH + H+ + 4 H+ <=> Ubiquinol + NAD+ + 4 H+ (R11945, EC 7.1.1.2). Catalysed by NADH-quinone oxidoreductase subunit A: INQ42_07970; NADH-quinone oxidoreductase subunit B: INQ42_07965; NADH-quinone oxidoreductase subunit C: INQ42_07960; NADH-quinone oxidoreductase subunit D: INQ42_07955; NADH-quinone oxidoreductase subunit E: nuoE (INQ42_07950); NADH-quinone oxidoreductase subunit F: nuoF (INQ42_07945); NADH-quinone oxidoreductase subunit G: INQ42_07940; NADH-quinone oxidoreductase subunit H: nuoH (INQ42_07935); NADH-quinone oxidoreductase subunit I: nuoI (INQ42_07930); NADH-quinone oxidoreductase subunit J: INQ42_07925; NADH-quinone oxidoreductase subunit K: nuoK (INQ42_07920); NADH-quinone oxidoreductase subunit L: nuoL (INQ42_07915); NADH-quinone oxidoreductase subunit M: INQ42_07910; NADH-quinone oxidoreductase subunit N: nuoN (INQ42_07905).

## Other genes on the map
- petA (INQ42_04305): ubiquinol-cytochrome c reductase iron-sulfur subunit [K00411; EC 7.1.1.8]
- INQ42_04310: cytochrome bc complex cytochrome b subunit [K00412]
- INQ42_04315: cytochrome c1 [K00413]
- INQ42_11420: protoheme IX farnesyltransferase [K02257; EC 2.5.1.141]
- INQ42_11445: cytochrome c oxidase subunit 3 [K02276; EC 7.1.1.9]
- ctaD (INQ42_11460): cytochrome c oxidase subunit I [K02274; EC 7.1.1.9]
- coxB (INQ42_11465): cytochrome c oxidase subunit II [K02275; EC 7.1.1.9]
- INQ42_11450: cytochrome c oxidase assembly protein [K02258]
- INQ42_11425: COX15/CtaA family protein [K02259; EC 1.17.99.9]
- ccoN (INQ42_10875): cytochrome-c oxidase, cbb3-type subunit I [K00404; EC 7.1.1.9]
- ccoO (INQ42_10880): cytochrome-c oxidase, cbb3-type subunit II [K00405]
- INQ42_10885: cbb3-type cytochrome c oxidase subunit 3 [K00407]
- ccoP (INQ42_10890): cytochrome-c oxidase, cbb3-type subunit III [K00406]
- cydB (INQ42_07610): cytochrome d ubiquinol oxidase subunit II [K00426; EC 7.1.1.7]
- INQ42_10990: F0F1 ATP synthase subunit alpha [K02111; EC 7.1.2.2, 7.2.2.1]
- atpD (INQ42_10980): F0F1 ATP synthase subunit beta [K02112; EC 7.1.2.2, 7.2.2.1]
- atpG (INQ42_10985): F0F1 ATP synthase subunit gamma [K02115]
- INQ42_10995: F0F1 ATP synthase subunit delta [K02113]
- INQ42_10975: F0F1 ATP synthase subunit epsilon [K02114]
- atpB (INQ42_11010): F0F1 ATP synthase subunit A [K02108]
- INQ42_11000: F0F1 ATP synthase subunit B [K02109]
- atpE (INQ42_11005): F0F1 ATP synthase subunit C [K02110]
- ppa (INQ42_02975): inorganic diphosphatase [K01507; EC 3.6.1.1]
- ppk1 (INQ42_09425): polyphosphate kinase 1 [K00937; EC 2.7.4.1]

The pathway described above: Oxidative phosphorylation - Novilysobacter avium
KEGG pathway lavi00190
Class: Metabolism > Energy metabolism

## Modules complete in this genome
- Cytochrome c oxidase, cbb3-type (M00156)
- NADH:quinone oxidoreductase, prokaryotes (M00144)
- Succinate dehydrogenase, prokaryotes (M00149)
- Cytochrome bc1 complex respiratory unit (M00151)
- Cytochrome c oxidase, prokaryotes (M00155)
- F-type ATPase, prokaryotes and chloroplasts (M00157)
